Lipoprotein biosynthesis (N-acyl transfer) in Bradyrhizobium cajani

Class: Protein modification. Proteins placed by automatic annotation (unreviewed entries).

Member: apolipoprotein N-acyltransferase (EC 2.3.1.269). Genes: lnt (GPL20_30685, A0A844TE94)
  N-terminal S-1,2-diacyl-sn-glyceryl-L-cysteinyl-[lipoprotein] + a glycerophospholipid = N-acyl-S-1,2-diacyl-sn-glyceryl-L-cysteinyl-[lipoprotein] + a 2-acyl-sn-glycero-3-phospholipid + H(+) [RHEA:48228]
